# Plant organogenesis > root formation > lateral root > plasma membrane-to-nucleus signalling factor *(BRX)

Organism: Solanum tuberosum
Source: MapMan bin assignment (Mercator4 v7, UniTato)

Genes assigned to this bin (5):
Soltu.DM.06G022370, Soltu.DM.07G012300, Soltu.DM.08G003500, Soltu.DM.08G021480, Soltu.DM.12G004270

Identifier: 29.2.4.2
Parent bin: Plant organogenesis > root formation > lateral root
